AGORA2 Burkholderia cenocepacia J2315: Transport, extracellular
Organism: Burkholderia cenocepacia J2315
4 reactions and 1 gene.

- N(alpha)-Benzyloxycarbonyl-L-leucine [extracellular space] <=> N(alpha)-Benzyloxycarbonyl-L-leucine [periplasm]. N(alpha)-Benzyloxycarbonyl-L-leucine diffusion extracellular to periplasm, no gene assigned.
- Benzamide [extracellular space] <=> Benzamide [periplasm]. Benzamide diffusion extracellular to periplasm, no gene assigned.
- H+ + Indolepyruvate <=> CO2 + indol-3-ylacetaldehyde in the cytosol. Indole-3-pyruvate decarboxylase (EC 4.1.1.43, 4.1.1.74), encoded by QU43_RS56175.
- Toluene [extracellular space] <=> Toluene [periplasm]. Toluene diffusion extracellular to periplasm, no gene assigned.